Hexose metabolism in Aegotheles bennettii

Class: Carbohydrate metabolism. Proteins placed by automatic annotation (unreviewed entries).

Member: aldose 1-epimerase (EC 5.1.3.3). Genes: Galm (AEGBEN_R06461, A0A7K6UMG1)
  alpha-D-glucose = beta-D-glucose [RHEA:10264]
  alpha-D-galactose = beta-D-galactose [RHEA:28675]
Member: hexokinase (EC 2.7.1.1); glucokinase (EC 2.7.1.2). Genes: Hk2_0 (AEGBEN_R09428, A0A7K6UBK1), Hk1_1 (AEGBEN_R01721, A0A7K6UC24), Hk1_0 (AEGBEN_R01718, A0A7K6UCM2)
  D-glucose + ATP = D-glucose 6-phosphate + ADP + H(+) [RHEA:17825]
  a D-hexose + ATP = a D-hexose 6-phosphate + ADP + H(+) [RHEA:22740]
  D-fructose + ATP = D-fructose 6-phosphate + ADP + H(+) [RHEA:16125]
Member: hexokinase (EC 2.7.1.1); glucokinase (EC 2.7.1.2). Genes: Hk2_1 (AEGBEN_R10736, A0A7K6UDL7)
  D-glucose + ATP = D-glucose 6-phosphate + ADP + H(+) [RHEA:17825]
  a D-hexose + ATP = a D-hexose 6-phosphate + ADP + H(+) [RHEA:22740]
  D-fructose + ATP = D-fructose 6-phosphate + ADP + H(+) [RHEA:16125]
  D-mannose + ATP = D-mannose 6-phosphate + ADP + H(+) [RHEA:11028]
